# Caffeine metabolism - Chaetura pelagica (chimney swift)
KEGG pathway cpea00232
Organism: Chaetura pelagica (chimney swift) (Eukaryotes > Animals > Birds > other Neoaves)
The steps and any description are KEGG's general ones. This genome's genes are matched to them by orthology.
Class: Metabolism > Biosynthesis of other secondary metabolites

Reactions
* 1-Methylxanthine => 1-Methyluric acid. 1-Methylxanthine + H2O + Oxygen <=> 1-Methyluric acid + Hydrogen peroxide (R07942, EC 1.17.3.2). Catalysed by xanthine dehydrogenase/oxidase: XDH (104386215).
* 1,3,7-Trimethyluric acid => 3,6,8-Trimethylallantoin. 1,3,7-Trimethyluric acid + Oxygen + 2 H2O <=> 3,6,8-Trimethylallantoin + CO2 + Hydrogen peroxide (R07981, EC 1.7.3.3). Catalysed by urate oxidase: 104396832.
* 1,7-Dimethylxanthine <=> 5-Acetylamino-6-formylamino-3-methyluracil (R07940, EC 2.3.1.5). Catalysed by arylamine N-acetyltransferase: 104396361, 104396362, 104396363.
* 1,7-Dimethylxanthine => 1,7-Dimethyluric acid. 1,7-Dimethylxanthine + Oxygen + H2O <=> 1,7-Dimethyluric acid + Hydrogen peroxide (R07977, EC 1.17.3.2). Catalysed by xanthine dehydrogenase/oxidase: XDH.
* Theobromine => 3,7-Dimethyluric acid. Theobromine + H2O + Oxygen <=> 3,7-Dimethyluric acid + Hydrogen peroxide (R07978, EC 1.17.3.2). Catalysed by xanthine dehydrogenase/oxidase: XDH.
* 7-Methylxanthine => 7-Methyluric acid. 7-Methylxanthine + Oxygen + H2O <=> 7-Methyluric acid + Hydrogen peroxide (R07979, EC 1.17.3.2). Catalysed by xanthine dehydrogenase/oxidase: XDH.

Compounds on the reference map, across all species
Glyoxylate; Xanthine; Xanthosine; Theophylline; Theobromine; Caffeine; 1,7-Dimethylxanthine; 7-Methylxanthosine; 7-Methylxanthine; 7-Methyluric acid; 1,7-Dimethyluric acid; 3-Methylxanthine; 1-Methylxanthine; 1-Methyluric acid; 3,7-Dimethyluric acid; 1,3,7-Trimethyluric acid; 3,6,8-Trimethylallantoin; N-Methylurea; N,N'-Dimethylurea; 5-Acetylamino-6-formylamino-3-methyluracil; 5-Acetylamino-6-amino-3-methyluracil; 1,3,7-Trimethyl-5-hydroxyisourate

Related pathways
* Purine metabolism; Glyoxylate and dicarboxylate metabolism
